myo-inositol biosynthesis

Organism: Volvox carteri
Source: VcarteriCyc enzyme list, placed on PMN pathways by enzyme name (computationally predicted pathway/genome database)

Identifier: PWY-2301
Pathway class: Cyclitol Biosynthesis
Evidence in the reference record: computational

Summary (from the reference record of this pathway):
Inositol is the generic name for 1,2,3,4,5,6-cyclohexanehexol. Epimerization of the six hydroxyl groups results in nine stereoisomers. myo-Inositol is the physiologically most common tereoisomer and is abundantly (but not universally) distributed throughout much of the biological system. myo-Inositol is an essential polyol in eukaryotes, where its phospholipid derivative phosphatidylinositol (PI) is an important constituent of phospholipid membranes. PI is also cleaved by phospholipase C to generate inositol phosphate (IP) and diacyglycerol, both of which are central cell signalling molecules. In prokaryotes inositol is not as widely spread as in eukaryotes. While it is commonly found in archaebacteria, where its derivatives serve an important role in osmotic protection at high temperatures [PMID 12220406], it is absent (or present in very low amounts) from most eubacteria, with the exception of the Actinomycetales group, which includes the streptomycetes, corynebacteria and mycobacteria. In these organisms a phosphorylated inositol is an intermediate in the synthesis of a major thiol called mycothiol [PMID 11544359]. Mycothiol is important in maintaining the redox balance in the cell, in protection from oxidative stress, and in cysteine storage. In addition, the corynebacteria and mycobacteria produce several cell wall lipoglycans from PI. In these compounds the lipid moieties which are attached to the PI act as anchors in the cell envelope. PI-containing molecules have been shown to be essential for growth of the fast-growing species Mycobacterium smegmatis, as mutants lacking PI synthase are not viable [PMID 10889206]. In most other eubacteria inositol compounds (small soluble molecules or lipids) are undetected or represent very minor components. Earlier work found that various strains of Escherichia coli, Salmonella enterica enterica serovar Typhimurium and Pseudomonas sp. did not contain any PI [PMID 4552305, 844323]. Later work discovered readily measurable amounts of PI and PI synthase in Pseudomonas syringae, Pantoea agglomerans, and Ice+ strains of Escherichia coli (these are strains that promote ice-nucleation) [PMID 1848220]. However, phosphatidylinositol in these Escherichia coli strains represents less than 0.01% of total phospholipid in the cells [PMID 1848220]. In all myo-inositol-producing organisms studied to date myo-inositol is produced via dephosphorylation of L-myo-inositol 1-phosphate, which is generated from glucose 6-phosphate in a rate-limiting step by L-myo-inositol 1-phosphate synthase (MIPS).

Steps:
1. D-glucopyranose 6-phosphate => 1D-myo-inositol 3-monophosphate (EC 5.5.1.4; MYO-INOSITOL-1-PHOSPHATE-SYNTHASE-RXN)
   enzyme: inositol-3-phosphate synthase, encoded by Vocar.0015s0310
2. 1D-myo-inositol 3-monophosphate + H2O => myo-inositol + phosphate (EC 3.1.3.25; MYO-INOSITOL-1OR-4-MONOPHOSPHATASE-RXN)
   no enzyme is linked to this step in the database

Genes (1): Vocar.0015s0310
